Coenzyme metabolism > thiamine pyrophosphate biosynthesis > pyrimidine moiety
Arabidopsis thaliana, MapMan bin assignment (MapMan store resource 532)

Identifier: 7.2.1
Parent bin: Coenzyme metabolism > thiamine pyrophosphate biosynthesis
Child terms with annotated genes: Coenzyme metabolism > thiamine pyrophosphate biosynthesis > pyrimidine moiety > hydroxymethylpyrimidine phosphate synthase (ThiC) (1)

Coenzyme metabolism > thiamine pyrophosphate biosynthesis > pyrimidine moiety > hydroxymethylpyrimidine phosphate synthase (ThiC) (1):
THIC
